MapMan bin: Coenzyme metabolism > iron-sulfur cluster assembly machinery > plastidial SUF system > assembly phase > SUF-BCD scaffold complex > component SUF-D
Species: Lotus japonicus
Database: MapMan bin assignment (PLAZA 5.0)
Identifier: 7.11.1.1.1.3
Parent bin: Coenzyme metabolism > iron-sulfur cluster assembly machinery > plastidial SUF system > assembly phase > SUF-BCD scaffold complex

Genes assigned to this bin (1):
- Lj2g0019507
